Roseitalea-porphyridii (paromita98/RECONSTRUCTION-OF-GENOME-SCALE-METABOLIC-MODEL): glycolate and glyoxylate degradation II
Organism: Roseitalea porphyridii
3 reactions and 3 genes.

1. Glycolate oxidase, EC 1.1.99.14
   Glycolate + Ubiquinone-8 -> Glyoxalate + Ubiquinol-8  (cytosol)
   Genes: NZ_CP036532_1_492710_491442 and NZ_CP036532_1_495820_494390

2. acetyl-CoA:glyoxylate C-acetyltransferase (thioester-hydrolysing, carboxymethyl-forming), EC 2.3.3.9, 4.1.3.2
   H2O + Glyoxalate + Acetyl-CoA -> H+ + CoA + L-Malate  (cytosol)
   Genes: NZ_CP036532_1_206984_209116

3. Glycolate:(FAD) 2-oxidoreductase, EC 1.1.99.14
   H+ + FAD + Glycolate -> Glyoxalate + FADH2  (cytosol)
   Genes: NZ_CP036532_1_492710_491442 and NZ_CP036532_1_495820_494390